Acetoin degradation in Hydrogenobacter hydrogenophilus

Class: Ketone degradation. Proteins placed by automatic annotation (unreviewed entries).

Other members. Genes: SAMN06265353_1473 (A0A285P7K9)
